EMBL GEMs Altererythrobacter epoxidivorans CGMCC 1 7731: Fatty acid activation
Organism: Altererythrobacter epoxidivorans CGMCC 1 7731
6 reactions and 5 genes.
The model file names no subsystems; reactions are grouped by the subsystem or pathway that their identifiers have in BiGG, VMH, KEGG or MetaCyc, so a group may be only a fragment of its pathway.

- ATP + CoA + Hexadecanoate (n-C16:0) => AMP + Palmitoyl-CoA (n-C16:0CoA) + Diphosphate in the cytosol. Fatty acid  CoA ligase  hexadecanoate (EC 6.2.1.3), encoded by WP_061925413.1 or WP_061926424.1 or WP_061926753.1 or WP_061927042.1 or WP_061928016.1.
- ATP + CoA + Hexadecenoate (n-C16:1) => AMP + Hexadecenoyl-CoA (n-C16:1CoA) + Diphosphate in the cytosol. Fatty acid  CoA ligase  hexadecenoate, encoded by WP_061925413.1 or WP_061926424.1 or WP_061926753.1 or WP_061927042.1.
- ATP + CoA + Octadecanoate (n-C18:0) => AMP + Diphosphate + Stearoyl-CoA (n-C18:0CoA) in the cytosol. Fatty acid  CoA ligase  octadecanoate (EC 6.2.1.3), encoded by WP_061926424.1.
- ATP + CoA + Octadecenoate (n-C18:1) => AMP + Octadecenoyl-CoA (n-C18:1CoA) + Diphosphate in the cytosol. Fatty acid  CoA ligase  octadecenoate, encoded by WP_061925413.1 or WP_061926424.1 or WP_061926753.1 or WP_061927042.1.
- ATP + CoA + Arachidic acid => AMP + Diphosphate + Arachidyl coenzyme A in the cytosol. Fatty-acid--CoA ligase, encoded by WP_061926424.1.
- ATP + CoA + Octanoate (n-C8:0) => AMP + Octanoyl-CoA (n-C8:0CoA) + Diphosphate in the cytosol. Fatty-acid--CoA ligase (octanoate) (EC 6.2.1.3), encoded by WP_061926424.1.